Organism: Fragaria vesca
Source: PlantRegMap
Method: promoter motif matches that lie in conserved elements or pass the FunTFBS conservation filter

Targets with a functional binding site (FunTFBS) (305):
gene14546-v1.0-hybrid gene14101-v1.0-hybrid gene14537-v1.0-hybrid gene03563-v1.0-hybrid gene28661-v1.0-hybrid gene21064-v1.0-hybrid gene08599-v1.0-hybrid gene27601-v1.0-hybrid gene01204-v1.0-hybrid gene26054-v1.0-hybrid gene04506-v1.0-hybrid gene30616-v1.0-hybrid gene30956-v1.0-hybrid gene04947-v1.0-hybrid gene16431-v1.0-hybrid gene26286-v1.0-hybrid gene06510-v1.0-hybrid gene30204-v1.0-hybrid gene10283-v1.0-hybrid gene26150-v1.0-hybrid gene05358-v1.0-hybrid gene24535-v1.0-hybrid gene31446-v1.0-hybrid gene08600-v1.0-hybrid gene11900-v1.0-hybrid
gene29007-v1.0-hybrid gene09037-v1.0-hybrid gene09056-v1.0-hybrid gene26544-v1.0-hybrid gene20856-v1.0-hybrid gene14609-v1.0-hybrid gene32089-v1.0-hybrid gene26055-v1.0-hybrid gene12043-v1.0-hybrid gene14369-v1.0-hybrid gene06334-v1.0-hybrid gene10327-v1.0-hybrid gene20000-v1.0-hybrid gene24808-v1.0-hybrid gene25352-v1.0-hybrid gene03575-v1.0-hybrid gene13060-v1.0-hybrid gene27532-v1.0-hybrid gene04946-v1.0-hybrid gene22058-v1.0-hybrid gene18886-v1.0-hybrid gene09015-v1.0-hybrid gene21265-v1.0-hybrid gene14403-v1.0-hybrid gene29062-v1.0-hybrid
gene28949-v1.0-hybrid gene13826-v1.0-hybrid gene31856-v1.0-hybrid gene22466-v1.0-hybrid gene24050-v1.0-hybrid gene03913-v1.0-hybrid gene21164-v1.0-hybrid gene12115-v1.0-hybrid gene28229-v1.0-hybrid gene01667-v1.0-hybrid gene29327-v1.0-hybrid gene00185-v1.0-hybrid gene14212-v1.0-hybrid gene19666-v1.0-hybrid gene24164-v1.0-hybrid gene00540-v1.0-hybrid gene08374-v1.0-hybrid gene23592-v1.0-hybrid gene12518-v1.0-hybrid gene28494-v1.0-hybrid gene21282-v1.0-hybrid gene23197-v1.0-hybrid gene32661-v1.0-hybrid gene27406-v1.0-hybrid gene07626-v1.0-hybrid
gene32356-v1.0-hybrid gene05486-v1.0-hybrid gene25196-v1.0-hybrid gene23111-v1.0-hybrid gene00732-v1.0-hybrid gene04894-v1.0-hybrid gene06318-v1.0-hybrid gene04441-v1.0-hybrid gene20855-v1.0-hybrid gene03199-v1.0-hybrid gene30699-v1.0-hybrid gene05191-v1.0-hybrid gene29725-v1.0-hybrid gene11520-v1.0-hybrid gene27778-v1.0-hybrid gene03815-v1.0-hybrid gene21632-v1.0-hybrid gene24932-v1.0-hybrid gene08663-v1.0-hybrid gene10107-v1.0-hybrid gene15021-v1.0-hybrid gene06783-v1.0-hybrid gene26359-v1.0-hybrid gene12046-v1.0-hybrid gene14668-v1.0-hybrid
gene31404-v1.0-hybrid gene04306-v1.0-hybrid gene21003-v1.0-hybrid gene27378-v1.0-hybrid gene13211-v1.0-hybrid gene29333-v1.0-hybrid gene09202-v1.0-hybrid gene30747-v1.0-hybrid gene24894-v1.0-hybrid gene24490-v1.0-hybrid gene15269-v1.0-hybrid gene32642-v1.0-hybrid gene20592-v1.0-hybrid gene18610-v1.0-hybrid gene21155-v1.0-hybrid gene03793-v1.0-hybrid gene02561-v1.0-hybrid gene04883-v1.0-hybrid gene25740-v1.0-hybrid gene31794-v1.0-hybrid gene20036-v1.0-hybrid gene20703-v1.0-hybrid gene08375-v1.0-hybrid gene20035-v1.0-hybrid gene29392-v1.0-hybrid
gene31489-v1.0-hybrid gene23042-v1.0-hybrid gene03806-v1.0-hybrid gene06132-v1.0-hybrid gene21214-v1.0-hybrid gene23581-v1.0-hybrid gene03757-v1.0-hybrid gene01769-v1.0-hybrid gene06359-v1.0-hybrid gene18616-v1.0-hybrid gene34221-v1.0-hybrid gene19490-v1.0-hybrid gene04555-v1.0-hybrid gene16040-v1.0-hybrid gene07068-v1.0-hybrid gene34099-v1.0-hybrid gene13002-v1.0-hybrid gene10668-v1.0-hybrid gene10356-v1.0-hybrid gene20505-v1.0-hybrid gene23252-v1.0-hybrid gene12050-v1.0-hybrid gene03675-v1.0-hybrid gene12039-v1.0-hybrid gene12049-v1.0-hybrid
gene25643-v1.0-hybrid gene19914-v1.0-hybrid gene10153-v1.0-hybrid gene09578-v1.0-hybrid gene23297-v1.0-hybrid gene18087-v1.0-hybrid gene20659-v1.0-hybrid gene11215-v1.0-hybrid gene13412-v1.0-hybrid gene19590-v1.0-hybrid gene25633-v1.0-hybrid gene29981-v1.0-hybrid gene22427-v1.0-hybrid gene01561-v1.0-hybrid gene29097-v1.0-hybrid gene14669-v1.0-hybrid gene24823-v1.0-hybrid gene22744-v1.0-hybrid gene22316-v1.0-hybrid gene28151-v1.0-hybrid gene20296-v1.0-hybrid gene24323-v1.0-hybrid gene14195-v1.0-hybrid gene07900-v1.0-hybrid gene08786-v1.0-hybrid
gene19929-v1.0-hybrid gene02684-v1.0-hybrid gene01354-v1.0-hybrid gene19670-v1.0-hybrid gene26862-v1.0-hybrid gene16572-v1.0-hybrid gene23927-v1.0-hybrid gene28948-v1.0-hybrid gene08497-v1.0-hybrid gene03898-v1.0-hybrid gene09397-v1.0-hybrid gene28458-v1.0-hybrid gene10243-v1.0-hybrid gene30766-v1.0-hybrid gene22521-v1.0-hybrid gene30837-v1.0-hybrid gene13778-v1.0-hybrid gene29980-v1.0-hybrid gene28001-v1.0-hybrid gene29558-v1.0-hybrid gene16092-v1.0-hybrid gene31086-v1.0-hybrid gene26015-v1.0-hybrid gene26194-v1.0-hybrid gene28735-v1.0-hybrid
gene25931-v1.0-hybrid gene24744-v1.0-hybrid gene30445-v1.0-hybrid gene06063-v1.0-hybrid gene25705-v1.0-hybrid gene02470-v1.0-hybrid gene01326-v1.0-hybrid gene08596-v1.0-hybrid gene31488-v1.0-hybrid gene24807-v1.0-hybrid gene00738-v1.0-hybrid gene29231-v1.0-hybrid gene05500-v1.0-hybrid gene13925-v1.0-hybrid gene15458-v1.0-hybrid gene11021-v1.0-hybrid gene20016-v1.0-hybrid gene17413-v1.0-hybrid gene19556-v1.0-hybrid gene08365-v1.0-hybrid gene18617-v1.0-hybrid gene11238-v1.0-hybrid gene32641-v1.0-hybrid gene23871-v1.0-hybrid gene19573-v1.0-hybrid
gene32118-v1.0-hybrid gene15419-v1.0-hybrid gene04197-v1.0-hybrid gene27084-v1.0-hybrid gene01569-v1.0-hybrid gene21687-v1.0-hybrid gene03888-v1.0-hybrid gene21782-v1.0-hybrid gene30399-v1.0-hybrid gene08195-v1.0-hybrid gene19053-v1.0-hybrid gene29977-v1.0-hybrid gene10581-v1.0-hybrid gene12538-v1.0-hybrid gene00372-v1.0-hybrid gene31845-v1.0-hybrid gene23978-v1.0-hybrid gene21541-v1.0-hybrid gene05481-v1.0-hybrid gene04472-v1.0-hybrid gene03914-v1.0-hybrid gene08514-v1.0-hybrid gene12537-v1.0-hybrid gene15420-v1.0-hybrid gene27794-v1.0-hybrid
gene22968-v1.0-hybrid gene30522-v1.0-hybrid gene20990-v1.0-hybrid gene17084-v1.0-hybrid gene26545-v1.0-hybrid gene08344-v1.0-hybrid gene18083-v1.0-hybrid gene31087-v1.0-hybrid gene33942-v1.0-hybrid gene05415-v1.0-hybrid gene08493-v1.0-hybrid gene09641-v1.0-hybrid gene09857-v1.0-hybrid gene34580-v1.0-hybrid gene18492-v1.0-hybrid gene02483-v1.0-hybrid gene09572-v1.0-hybrid gene06313-v1.0-hybrid gene29729-v1.0-hybrid gene31880-v1.0-hybrid gene00262-v1.0-hybrid gene25907-v1.0-hybrid gene26541-v1.0-hybrid gene28415-v1.0-hybrid gene09805-v1.0-hybrid
gene25865-v1.0-hybrid gene25785-v1.0-hybrid gene13349-v1.0-hybrid gene25507-v1.0-hybrid gene10014-v1.0-hybrid gene12044-v1.0-hybrid gene15223-v1.0-hybrid gene01492-v1.0-hybrid gene19583-v1.0-hybrid gene08364-v1.0-hybrid gene27625-v1.0-hybrid gene14244-v1.0-hybrid gene18473-v1.0-hybrid gene02513-v1.0-hybrid gene34335-v1.0-hybrid gene22788-v1.0-hybrid gene31126-v1.0-hybrid gene24689-v1.0-hybrid gene14564-v1.0-hybrid gene25786-v1.0-hybrid gene24222-v1.0-hybrid gene24044-v1.0-hybrid gene25547-v1.0-hybrid gene14652-v1.0-hybrid gene04900-v1.0-hybrid
gene10975-v1.0-hybrid gene22566-v1.0-hybrid gene09858-v1.0-hybrid gene22409-v1.0-hybrid gene23903-v1.0-hybrid

Targets with a motif in a conserved element (952):
gene03508-v1.0-hybrid, gene20269-v1.0-hybrid, gene28180-v1.0-hybrid, gene06115-v1.0-hybrid, gene11389-v1.0-hybrid, gene05537-v1.0-hybrid, gene14160-v1.0-hybrid, gene06837-v1.0-hybrid, gene13903-v1.0-hybrid, gene11409-v1.0-hybrid, gene08643-v1.0-hybrid, gene15221-v1.0-hybrid, gene25883-v1.0-hybrid, gene09606-v1.0-hybrid, gene08737-v1.0-hybrid, gene17506-v1.0-hybrid, gene24847-v1.0-hybrid, gene13834-v1.0-hybrid, gene17175-v1.0-hybrid, gene20037-v1.0-hybrid, gene29310-v1.0-hybrid, gene30694-v1.0-hybrid, gene15035-v1.0-hybrid, gene19164-v1.0-hybrid, gene20217-v1.0-hybrid,
gene28268-v1.0-hybrid, gene15131-v1.0-hybrid, gene05174-v1.0-hybrid, gene13632-v1.0-hybrid, gene01168-v1.0-hybrid, gene04392-v1.0-hybrid, gene10358-v1.0-hybrid, gene10457-v1.0-hybrid, gene00139-v1.0-hybrid, gene02387-v1.0-hybrid, gene15563-v1.0-hybrid, gene22660-v1.0-hybrid, gene17111-v1.0-hybrid, gene11134-v1.0-hybrid, gene09537-v1.0-hybrid, gene11393-v1.0-hybrid, gene08773-v1.0-hybrid, gene07687-v1.0-hybrid, gene30727-v1.0-hybrid, gene18626-v1.0-hybrid, gene19811-v1.0-hybrid, gene05275-v1.0-hybrid, gene25142-v1.0-hybrid, gene00745-v1.0-hybrid, gene05300-v1.0-hybrid,
gene14983-v1.0-hybrid, gene09020-v1.0-hybrid, gene09585-v1.0-hybrid, gene11864-v1.0-hybrid, gene29641-v1.0-hybrid, gene25140-v1.0-hybrid, gene21663-v1.0-hybrid, gene10855-v1.0-hybrid, gene13057-v1.0-hybrid, gene24067-v1.0-hybrid, gene27630-v1.0-hybrid, gene30331-v1.0-hybrid, gene04857-v1.0-hybrid, gene01186-v1.0-hybrid, gene18005-v1.0-hybrid, gene02534-v1.0-hybrid, gene25809-v1.0-hybrid, gene15949-v1.0-hybrid, gene02672-v1.0-hybrid, gene02550-v1.0-hybrid, gene11858-v1.0-hybrid, gene15309-v1.0-hybrid, gene32380-v1.0-hybrid, gene06517-v1.0-hybrid, gene27804-v1.0-hybrid,
gene04896-v1.0-hybrid, gene30915-v1.0-hybrid, gene07394-v1.0-hybrid, gene24054-v1.0-hybrid, gene01928-v1.0-hybrid, gene11108-v1.0-hybrid, gene02045-v1.0-hybrid, gene20921-v1.0-hybrid, gene30665-v1.0-hybrid, gene25917-v1.0-hybrid, gene32406-v1.0-hybrid, gene16968-v1.0-hybrid, gene28221-v1.0-hybrid, gene15167-v1.0-hybrid, gene18586-v1.0-hybrid, gene28110-v1.0-hybrid, gene32045-v1.0-hybrid, gene09385-v1.0-hybrid, gene09494-v1.0-hybrid, gene15124-v1.0-hybrid, gene27462-v1.0-hybrid, gene14888-v1.0-hybrid, gene08075-v1.0-hybrid, gene21769-v1.0-hybrid, gene29150-v1.0-hybrid,
gene21644-v1.0-hybrid, gene08770-v1.0-hybrid, gene20437-v1.0-hybrid, gene23000-v1.0-hybrid, gene10870-v1.0-hybrid, gene02616-v1.0-hybrid, gene15271-v1.0-hybrid, gene08558-v1.0-hybrid, gene16280-v1.0-hybrid, gene21195-v1.0-hybrid, gene18136-v1.0-hybrid, gene09724-v1.0-hybrid, gene01383-v1.0-hybrid, gene30022-v1.0-hybrid, gene28333-v1.0-hybrid, gene11266-v1.0-hybrid, gene31192-v1.0-hybrid, gene14780-v1.0-hybrid, gene10854-v1.0-hybrid, gene24732-v1.0-hybrid, gene28188-v1.0-hybrid, gene09372-v1.0-hybrid, gene15288-v1.0-hybrid, gene20730-v1.0-hybrid, gene03863-v1.0-hybrid,
gene01150-v1.0-hybrid, gene16695-v1.0-hybrid, gene28330-v1.0-hybrid, gene31825-v1.0-hybrid, gene09051-v1.0-hybrid, gene22621-v1.0-hybrid, gene00769-v1.0-hybrid, gene17278-v1.0-hybrid, gene34972-v1.0-hybrid, gene02046-v1.0-hybrid, gene30456-v1.0-hybrid, gene17646-v1.0-hybrid, gene15220-v1.0-hybrid, gene18102-v1.0-hybrid, gene24882-v1.0-hybrid, gene28701-v1.0-hybrid, gene19588-v1.0-hybrid, gene25286-v1.0-hybrid, gene28547-v1.0-hybrid, gene12359-v1.0-hybrid, gene08049-v1.0-hybrid, gene01355-v1.0-hybrid, gene26333-v1.0-hybrid, gene09770-v1.0-hybrid, gene11840-v1.0-hybrid,
gene16273-v1.0-hybrid, gene24407-v1.0-hybrid, gene11170-v1.0-hybrid, gene16564-v1.0-hybrid, gene31428-v1.0-hybrid, gene28552-v1.0-hybrid, gene30928-v1.0-hybrid, gene30303-v1.0-hybrid, gene11410-v1.0-hybrid, gene23515-v1.0-hybrid, gene13080-v1.0-hybrid, gene14930-v1.0-hybrid, gene24032-v1.0-hybrid, gene25595-v1.0-hybrid, gene22509-v1.0-hybrid, gene30703-v1.0-hybrid, gene17971-v1.0-hybrid, gene10268-v1.0-hybrid, gene18103-v1.0-hybrid, gene24024-v1.0-hybrid, gene35227-v1.0-hybrid, gene26130-v1.0-hybrid, gene20919-v1.0-hybrid, gene22616-v1.0-hybrid, gene20857-v1.0-hybrid,
gene01761-v1.0-hybrid, gene25718-v1.0-hybrid, gene29666-v1.0-hybrid, gene21041-v1.0-hybrid, gene24010-v1.0-hybrid, gene09525-v1.0-hybrid, gene15169-v1.0-hybrid, gene27851-v1.0-hybrid, gene20926-v1.0-hybrid, gene14677-v1.0-hybrid, gene03763-v1.0-hybrid, gene23468-v1.0-hybrid, gene31023-v1.0-hybrid, gene23712-v1.0-hybrid, gene22410-v1.0-hybrid, gene12590-v1.0-hybrid, gene12224-v1.0-hybrid, gene11335-v1.0-hybrid, gene30579-v1.0-hybrid, gene03403-v1.0-hybrid, gene01016-v1.0-hybrid, gene06418-v1.0-hybrid, gene01203-v1.0-hybrid, gene14945-v1.0-hybrid, gene05550-v1.0-hybrid,
gene19921-v1.0-hybrid, gene10164-v1.0-hybrid, gene07978-v1.0-hybrid, gene16526-v1.0-hybrid, gene01374-v1.0-hybrid, gene31205-v1.0-hybrid, gene08349-v1.0-hybrid, gene25985-v1.0-hybrid, gene20651-v1.0-hybrid, gene01546-v1.0-hybrid, gene23530-v1.0-hybrid, gene05624-v1.0-hybrid, gene07426-v1.0-hybrid, gene09681-v1.0-hybrid, gene32547-v1.0-hybrid, gene03761-v1.0-hybrid, gene30382-v1.0-hybrid, gene15289-v1.0-hybrid, gene06588-v1.0-hybrid, gene08301-v1.0-hybrid, gene25314-v1.0-hybrid, gene27209-v1.0-hybrid, gene16314-v1.0-hybrid, gene19510-v1.0-hybrid, gene21705-v1.0-hybrid,
gene07673-v1.0-hybrid, gene20230-v1.0-hybrid, gene07688-v1.0-hybrid, gene05267-v1.0-hybrid, gene06696-v1.0-hybrid, gene15240-v1.0-hybrid, gene27891-v1.0-hybrid, gene05924-v1.0-hybrid, gene02522-v1.0-hybrid, gene26360-v1.0-hybrid, gene28581-v1.0-hybrid, gene17879-v1.0-hybrid, gene29404-v1.0-hybrid, gene01771-v1.0-hybrid, gene29391-v1.0-hybrid, gene18861-v1.0-hybrid, gene09409-v1.0-hybrid, gene29614-v1.0-hybrid, gene03870-v1.0-hybrid, gene09076-v1.0-hybrid, gene03224-v1.0-hybrid, gene05608-v1.0-hybrid, gene20534-v1.0-hybrid, gene32228-v1.0-hybrid, gene14644-v1.0-hybrid,
gene00692-v1.0-hybrid, gene30305-v1.0-hybrid, gene08415-v1.0-hybrid, gene07775-v1.0-hybrid, gene23323-v1.0-hybrid, gene30625-v1.0-hybrid, gene18538-v1.0-hybrid, gene03302-v1.0-hybrid, gene25742-v1.0-hybrid, gene29114-v1.0-hybrid, gene23174-v1.0-hybrid, gene07653-v1.0-hybrid, gene00628-v1.0-hybrid, gene29135-v1.0-hybrid, gene00866-v1.0-hybrid, gene13839-v1.0-hybrid, gene33878-v1.0-hybrid, gene09174-v1.0-hybrid, gene09101-v1.0-hybrid, gene16168-v1.0-hybrid, gene30571-v1.0-hybrid, gene12400-v1.0-hybrid, gene11976-v1.0-hybrid, gene00744-v1.0-hybrid, gene08000-v1.0-hybrid,
gene09983-v1.0-hybrid, gene15222-v1.0-hybrid, gene03626-v1.0-hybrid, gene01042-v1.0-hybrid, gene10861-v1.0-hybrid, gene12404-v1.0-hybrid, gene18107-v1.0-hybrid, gene16332-v1.0-hybrid, gene01929-v1.0-hybrid, gene31556-v1.0-hybrid, gene24095-v1.0-hybrid, gene15051-v1.0-hybrid, gene20251-v1.0-hybrid, gene27000-v1.0-hybrid, gene18778-v1.0-hybrid, gene18813-v1.0-hybrid, gene03406-v1.0-hybrid, gene29738-v1.0-hybrid, gene16320-v1.0-hybrid, gene32457-v1.0-hybrid, gene26939-v1.0-hybrid, gene21967-v1.0-hybrid, gene11992-v1.0-hybrid, gene05400-v1.0-hybrid, gene08645-v1.0-hybrid,
gene31427-v1.0-hybrid, gene10558-v1.0-hybrid, gene05285-v1.0-hybrid, gene26703-v1.0-hybrid, gene33888-v1.0-hybrid, gene30834-v1.0-hybrid, gene15487-v1.0-hybrid, gene19052-v1.0-hybrid, gene01756-v1.0-hybrid, gene12360-v1.0-hybrid, gene08960-v1.0-hybrid, gene16362-v1.0-hybrid, gene13790-v1.0-hybrid, gene28662-v1.0-hybrid, gene30796-v1.0-hybrid, gene27738-v1.0-hybrid, gene09125-v1.0-hybrid, gene13199-v1.0-hybrid, gene22700-v1.0-hybrid, gene05153-v1.0-hybrid, gene03198-v1.0-hybrid, gene29693-v1.0-hybrid, gene00598-v1.0-hybrid, gene02209-v1.0-hybrid, gene31013-v1.0-hybrid,
gene10269-v1.0-hybrid, gene10055-v1.0-hybrid, gene13669-v1.0-hybrid, gene10630-v1.0-hybrid, gene23995-v1.0-hybrid, gene04870-v1.0-hybrid, gene21247-v1.0-hybrid, gene28334-v1.0-hybrid, gene10130-v1.0-hybrid, gene02575-v1.0-hybrid, gene26638-v1.0-hybrid, gene31984-v1.0-hybrid, gene04784-v1.0-hybrid, gene23720-v1.0-hybrid, gene08371-v1.0-hybrid, gene25596-v1.0-hybrid, gene04538-v1.0-hybrid, gene31890-v1.0-hybrid, gene14915-v1.0-hybrid, gene23728-v1.0-hybrid, gene02236-v1.0-hybrid, gene11791-v1.0-hybrid, gene02598-v1.0-hybrid, gene02487-v1.0-hybrid, gene16741-v1.0-hybrid,
gene31111-v1.0-hybrid, gene29792-v1.0-hybrid, gene10781-v1.0-hybrid, gene13953-v1.0-hybrid, gene29569-v1.0-hybrid, gene34429-v1.0-hybrid, gene07912-v1.0-hybrid, gene16789-v1.0-hybrid, gene13513-v1.0-hybrid, gene27737-v1.0-hybrid, gene19005-v1.0-hybrid, gene12500-v1.0-hybrid, gene08632-v1.0-hybrid, gene29433-v1.0-hybrid, gene26279-v1.0-hybrid, gene13722-v1.0-hybrid, gene08515-v1.0-hybrid, gene00881-v1.0-hybrid, gene28321-v1.0-hybrid, gene27750-v1.0-hybrid, gene09285-v1.0-hybrid, gene12511-v1.0-hybrid, gene30179-v1.0-hybrid, gene23973-v1.0-hybrid, gene26909-v1.0-hybrid,
gene08322-v1.0-hybrid, gene11086-v1.0-hybrid, gene01971-v1.0-hybrid, gene20793-v1.0-hybrid, gene01715-v1.0-hybrid, gene27711-v1.0-hybrid, gene31679-v1.0-hybrid, gene14424-v1.0-hybrid, gene09433-v1.0-hybrid, gene25729-v1.0-hybrid, gene10631-v1.0-hybrid, gene02044-v1.0-hybrid, gene29811-v1.0-hybrid, gene03969-v1.0-hybrid, gene31297-v1.0-hybrid, gene05532-v1.0-hybrid, gene14691-v1.0-hybrid, gene08580-v1.0-hybrid, gene19994-v1.0-hybrid, gene06364-v1.0-hybrid, gene22164-v1.0-hybrid, gene20149-v1.0-hybrid, gene18214-v1.0-hybrid, gene32648-v1.0-hybrid, gene08302-v1.0-hybrid,
gene24474-v1.0-hybrid, gene23549-v1.0-hybrid, gene03876-v1.0-hybrid, gene03915-v1.0-hybrid, gene06433-v1.0-hybrid, gene19580-v1.0-hybrid, gene05549-v1.0-hybrid, gene12688-v1.0-hybrid, gene09067-v1.0-hybrid, gene16029-v1.0-hybrid, gene13973-v1.0-hybrid, gene16670-v1.0-hybrid, gene01890-v1.0-hybrid, gene08519-v1.0-hybrid, gene30958-v1.0-hybrid, gene17836-v1.0-hybrid, gene19226-v1.0-hybrid, gene31663-v1.0-hybrid, gene16780-v1.0-hybrid, gene00561-v1.0-hybrid, gene13890-v1.0-hybrid, gene26854-v1.0-hybrid, gene12428-v1.0-hybrid, gene15334-v1.0-hybrid, gene06771-v1.0-hybrid,
gene11572-v1.0-hybrid, gene17076-v1.0-hybrid, gene20366-v1.0-hybrid, gene06357-v1.0-hybrid, gene22399-v1.0-hybrid, gene30070-v1.0-hybrid, gene03029-v1.0-hybrid, gene13489-v1.0-hybrid, gene08452-v1.0-hybrid, gene20965-v1.0-hybrid, gene05077-v1.0-hybrid, gene06018-v1.0-hybrid, gene19066-v1.0-hybrid, gene11422-v1.0-hybrid, gene10056-v1.0-hybrid, gene11850-v1.0-hybrid, gene16777-v1.0-hybrid, gene02498-v1.0-hybrid, gene29283-v1.0-hybrid, gene05279-v1.0-hybrid, gene30860-v1.0-hybrid, gene02486-v1.0-hybrid, gene26913-v1.0-hybrid, gene32599-v1.0-hybrid, gene10827-v1.0-hybrid,
gene10639-v1.0-hybrid, gene26196-v1.0-hybrid, gene29525-v1.0-hybrid, gene09625-v1.0-hybrid, gene26176-v1.0-hybrid, gene29684-v1.0-hybrid, gene25579-v1.0-hybrid, gene11709-v1.0-hybrid, gene11138-v1.0-hybrid, gene29044-v1.0-hybrid, gene25796-v1.0-hybrid, gene04186-v1.0-hybrid, gene04941-v1.0-hybrid, gene00995-v1.0-hybrid, gene32190-v1.0-hybrid, gene26935-v1.0-hybrid, gene25920-v1.0-hybrid, gene06165-v1.0-hybrid, gene27725-v1.0-hybrid, gene08682-v1.0-hybrid, gene03698-v1.0-hybrid, gene06775-v1.0-hybrid, gene12492-v1.0-hybrid, gene20148-v1.0-hybrid, gene26285-v1.0-hybrid,
gene02388-v1.0-hybrid, gene16137-v1.0-hybrid, gene01364-v1.0-hybrid, gene21597-v1.0-hybrid, gene32303-v1.0-hybrid, gene13486-v1.0-hybrid, gene21194-v1.0-hybrid, gene32626-v1.0-hybrid, gene24365-v1.0-hybrid, gene26561-v1.0-hybrid, gene24620-v1.0-hybrid, gene23509-v1.0-hybrid, gene16485-v1.0-hybrid, gene32323-v1.0-hybrid, gene09673-v1.0-hybrid, gene01361-v1.0-hybrid, gene13643-v1.0-hybrid, gene11995-v1.0-hybrid, gene32350-v1.0-hybrid, gene14901-v1.0-hybrid, gene00876-v1.0-hybrid, gene15142-v1.0-hybrid, gene11631-v1.0-hybrid, gene06451-v1.0-hybrid, gene22814-v1.0-hybrid,
gene30565-v1.0-hybrid, gene12269-v1.0-hybrid, gene30261-v1.0-hybrid, gene14643-v1.0-hybrid, gene04799-v1.0-hybrid, gene27559-v1.0-hybrid, gene33403-v1.0-hybrid, gene01669-v1.0-hybrid, gene08652-v1.0-hybrid, gene20992-v1.0-hybrid, gene06142-v1.0-hybrid, gene03548-v1.0-hybrid, gene04433-v1.0-hybrid, gene15074-v1.0-hybrid, gene25656-v1.0-hybrid, gene02202-v1.0-hybrid, gene21963-v1.0-hybrid, gene19444-v1.0-hybrid, gene06553-v1.0-hybrid, gene30914-v1.0-hybrid, gene03276-v1.0-hybrid, gene20864-v1.0-hybrid, gene11632-v1.0-hybrid, gene28947-v1.0-hybrid, gene08900-v1.0-hybrid,
gene07643-v1.0-hybrid, gene09239-v1.0-hybrid, gene19284-v1.0-hybrid, gene17835-v1.0-hybrid, gene08015-v1.0-hybrid, gene09400-v1.0-hybrid, gene11555-v1.0-hybrid, gene29802-v1.0-hybrid, gene08868-v1.0-hybrid, gene12251-v1.0-hybrid, gene01017-v1.0-hybrid, gene02038-v1.0-hybrid, gene12058-v1.0-hybrid, gene21761-v1.0-hybrid, gene08861-v1.0-hybrid, gene09297-v1.0-hybrid, gene24096-v1.0-hybrid, gene05664-v1.0-hybrid, gene15315-v1.0-hybrid, gene14770-v1.0-hybrid, gene11659-v1.0-hybrid, gene34564-v1.0-hybrid, gene21395-v1.0-hybrid, gene05698-v1.0-hybrid, gene09563-v1.0-hybrid,
gene01984-v1.0-hybrid, gene08453-v1.0-hybrid, gene15747-v1.0-hybrid, gene09542-v1.0-hybrid, gene03765-v1.0-hybrid, gene09384-v1.0-hybrid, gene16505-v1.0-hybrid, gene07656-v1.0-hybrid, gene12076-v1.0-hybrid, gene18324-v1.0-hybrid, gene32527-v1.0-hybrid, gene05024-v1.0-hybrid, gene03179-v1.0-hybrid, gene22435-v1.0-hybrid, gene18979-v1.0-hybrid, gene22508-v1.0-hybrid, gene02736-v1.0-hybrid, gene21620-v1.0-hybrid, gene10820-v1.0-hybrid, gene10606-v1.0-hybrid, gene08731-v1.0-hybrid, gene06776-v1.0-hybrid, gene29484-v1.0-hybrid, gene22529-v1.0-hybrid, gene16347-v1.0-hybrid,
gene08917-v1.0-hybrid, gene01033-v1.0-hybrid, gene07419-v1.0-hybrid, gene14806-v1.0-hybrid, gene12731-v1.0-hybrid, gene14239-v1.0-hybrid, gene29771-v1.0-hybrid, gene31820-v1.0-hybrid, gene13791-v1.0-hybrid, gene14440-v1.0-hybrid, gene05826-v1.0-hybrid, gene31643-v1.0-hybrid, gene16497-v1.0-hybrid, gene18049-v1.0-hybrid, gene18425-v1.0-hybrid, gene17277-v1.0-hybrid, gene08485-v1.0-hybrid, gene28472-v1.0-hybrid, gene22749-v1.0-hybrid, gene09338-v1.0-hybrid, gene11505-v1.0-hybrid, gene11055-v1.0-hybrid, gene16706-v1.0-hybrid, gene07939-v1.0-hybrid, gene09807-v1.0-hybrid,
gene23624-v1.0-hybrid, gene18694-v1.0-hybrid, gene34745-v1.0-hybrid, gene15784-v1.0-hybrid, gene18188-v1.0-hybrid, gene30803-v1.0-hybrid, gene19107-v1.0-hybrid, gene25116-v1.0-hybrid, gene20124-v1.0-hybrid, gene24931-v1.0-hybrid, gene31270-v1.0-hybrid, gene12619-v1.0-hybrid, gene19129-v1.0-hybrid, gene26808-v1.0-hybrid, gene32102-v1.0-hybrid, gene08238-v1.0-hybrid, gene19681-v1.0-hybrid, gene24619-v1.0-hybrid, gene28605-v1.0-hybrid, gene26214-v1.0-hybrid, gene20600-v1.0-hybrid, gene05566-v1.0-hybrid, gene13195-v1.0-hybrid, gene34140-v1.0-hybrid, gene07703-v1.0-hybrid,
gene02700-v1.0-hybrid, gene34596-v1.0-hybrid, gene05136-v1.0-hybrid, gene10337-v1.0-hybrid, gene26528-v1.0-hybrid, gene13176-v1.0-hybrid, gene12793-v1.0-hybrid, gene18343-v1.0-hybrid, gene32690-v1.0-hybrid, gene13225-v1.0-hybrid, gene27194-v1.0-hybrid, gene11996-v1.0-hybrid, gene06643-v1.0-hybrid, gene21770-v1.0-hybrid, gene05817-v1.0-hybrid, gene00293-v1.0-hybrid, gene08489-v1.0-hybrid, gene17000-v1.0-hybrid, gene11649-v1.0-hybrid, gene17613-v1.0-hybrid, gene30893-v1.0-hybrid, gene03069-v1.0-hybrid, gene07923-v1.0-hybrid, gene11761-v1.0-hybrid, gene06114-v1.0-hybrid,
gene27461-v1.0-hybrid, gene19905-v1.0-hybrid, gene03756-v1.0-hybrid, gene27865-v1.0-hybrid, gene24425-v1.0-hybrid, gene05093-v1.0-hybrid, gene03874-v1.0-hybrid, gene14964-v1.0-hybrid, gene29721-v1.0-hybrid, gene32677-v1.0-hybrid, gene32657-v1.0-hybrid, gene30304-v1.0-hybrid, gene23717-v1.0-hybrid, gene20259-v1.0-hybrid, gene16091-v1.0-hybrid, gene07968-v1.0-hybrid, gene32294-v1.0-hybrid, gene11777-v1.0-hybrid, gene32285-v1.0-hybrid, gene02728-v1.0-hybrid, gene25797-v1.0-hybrid, gene30448-v1.0-hybrid, gene07504-v1.0-hybrid, gene02485-v1.0-hybrid, gene16150-v1.0-hybrid,
gene29309-v1.0-hybrid, gene23324-v1.0-hybrid, gene04480-v1.0-hybrid, gene23660-v1.0-hybrid, gene31212-v1.0-hybrid, gene17700-v1.0-hybrid, gene19865-v1.0-hybrid, gene08048-v1.0-hybrid, gene19891-v1.0-hybrid, gene14769-v1.0-hybrid, gene34391-v1.0-hybrid, gene17569-v1.0-hybrid, gene13575-v1.0-hybrid, gene06570-v1.0-hybrid, gene19157-v1.0-hybrid, gene08416-v1.0-hybrid, gene01626-v1.0-hybrid, gene19447-v1.0-hybrid, gene10614-v1.0-hybrid, gene10808-v1.0-hybrid, gene09102-v1.0-hybrid, gene28470-v1.0-hybrid, gene16494-v1.0-hybrid, gene18601-v1.0-hybrid, gene08695-v1.0-hybrid,
gene15526-v1.0-hybrid, gene30406-v1.0-hybrid, gene08720-v1.0-hybrid, gene28189-v1.0-hybrid, gene02689-v1.0-hybrid, gene03493-v1.0-hybrid, gene23087-v1.0-hybrid, gene23623-v1.0-hybrid, gene14554-v1.0-hybrid, gene02308-v1.0-hybrid, gene14169-v1.0-hybrid, gene03953-v1.0-hybrid, gene31093-v1.0-hybrid, gene00883-v1.0-hybrid, gene26124-v1.0-hybrid, gene05923-v1.0-hybrid, gene10576-v1.0-hybrid, gene13983-v1.0-hybrid, gene30981-v1.0-hybrid, gene19763-v1.0-hybrid, gene24872-v1.0-hybrid, gene19706-v1.0-hybrid, gene01041-v1.0-hybrid, gene27762-v1.0-hybrid, gene12915-v1.0-hybrid,
gene13254-v1.0-hybrid, gene29427-v1.0-hybrid, gene14929-v1.0-hybrid, gene29739-v1.0-hybrid, gene34920-v1.0-hybrid, gene23550-v1.0-hybrid, gene27202-v1.0-hybrid, gene14782-v1.0-hybrid, gene03507-v1.0-hybrid, gene07892-v1.0-hybrid, gene18387-v1.0-hybrid, gene00583-v1.0-hybrid, gene27871-v1.0-hybrid, gene03165-v1.0-hybrid, gene05837-v1.0-hybrid, gene15492-v1.0-hybrid, gene21430-v1.0-hybrid, gene14651-v1.0-hybrid, gene16157-v1.0-hybrid, gene19204-v1.0-hybrid, gene05110-v1.0-hybrid, gene09721-v1.0-hybrid, gene18595-v1.0-hybrid, gene27510-v1.0-hybrid, gene19634-v1.0-hybrid,
gene24844-v1.0-hybrid, gene17787-v1.0-hybrid, gene32597-v1.0-hybrid, gene23352-v1.0-hybrid, gene04448-v1.0-hybrid, gene04420-v1.0-hybrid, gene25122-v1.0-hybrid, gene32338-v1.0-hybrid, gene01553-v1.0-hybrid, gene18435-v1.0-hybrid, gene02206-v1.0-hybrid, gene14963-v1.0-hybrid, gene09092-v1.0-hybrid, gene28394-v1.0-hybrid, gene18038-v1.0-hybrid, gene10278-v1.0-hybrid, gene10353-v1.0-hybrid, gene03703-v1.0-hybrid, gene26423-v1.0-hybrid, gene25666-v1.0-hybrid, gene29851-v1.0-hybrid, gene31985-v1.0-hybrid, gene11286-v1.0-hybrid, gene26478-v1.0-hybrid, gene09922-v1.0-hybrid,
gene16535-v1.0-hybrid, gene02456-v1.0-hybrid, gene08542-v1.0-hybrid, gene09811-v1.0-hybrid, gene09619-v1.0-hybrid, gene03187-v1.0-hybrid, gene19376-v1.0-hybrid, gene00985-v1.0-hybrid, gene17114-v1.0-hybrid, gene23431-v1.0-hybrid, gene10174-v1.0-hybrid, gene02268-v1.0-hybrid, gene26950-v1.0-hybrid, gene17250-v1.0-hybrid, gene04481-v1.0-hybrid, gene08098-v1.0-hybrid, gene17018-v1.0-hybrid, gene06774-v1.0-hybrid, gene11030-v1.0-hybrid, gene10890-v1.0-hybrid, gene13177-v1.0-hybrid, gene01328-v1.0-hybrid, gene30810-v1.0-hybrid, gene29773-v1.0-hybrid, gene29043-v1.0-hybrid,
gene21025-v1.0-hybrid, gene02093-v1.0-hybrid, gene16525-v1.0-hybrid, gene20329-v1.0-hybrid, gene24679-v1.0-hybrid, gene14240-v1.0-hybrid, gene08730-v1.0-hybrid, gene09528-v1.0-hybrid, gene26198-v1.0-hybrid, gene22809-v1.0-hybrid, gene21292-v1.0-hybrid, gene21354-v1.0-hybrid, gene03862-v1.0-hybrid, gene25152-v1.0-hybrid, gene26755-v1.0-hybrid, gene22500-v1.0-hybrid, gene12612-v1.0-hybrid, gene32412-v1.0-hybrid, gene03621-v1.0-hybrid, gene31817-v1.0-hybrid, gene21169-v1.0-hybrid, gene08266-v1.0-hybrid, gene26538-v1.0-hybrid, gene00800-v1.0-hybrid, gene26074-v1.0-hybrid,
gene16902-v1.0-hybrid, gene08629-v1.0-hybrid, gene15232-v1.0-hybrid, gene28997-v1.0-hybrid, gene15731-v1.0-hybrid, gene25799-v1.0-hybrid, gene03279-v1.0-hybrid, gene05978-v1.0-hybrid, gene24324-v1.0-hybrid, gene03433-v1.0-hybrid, gene13576-v1.0-hybrid, gene05642-v1.0-hybrid, gene13904-v1.0-hybrid, gene26962-v1.0-hybrid, gene08424-v1.0-hybrid, gene06773-v1.0-hybrid, gene03639-v1.0-hybrid, gene21686-v1.0-hybrid, gene28672-v1.0-hybrid, gene11383-v1.0-hybrid, gene27060-v1.0-hybrid, gene28516-v1.0-hybrid, gene21763-v1.0-hybrid, gene03729-v1.0-hybrid, gene03798-v1.0-hybrid,
gene29256-v1.0-hybrid, gene03708-v1.0-hybrid, gene14924-v1.0-hybrid, gene12861-v1.0-hybrid, gene29584-v1.0-hybrid, gene15724-v1.0-hybrid, gene10487-v1.0-hybrid, gene08294-v1.0-hybrid, gene29438-v1.0-hybrid, gene04353-v1.0-hybrid, gene23410-v1.0-hybrid, gene22315-v1.0-hybrid, gene09366-v1.0-hybrid, gene29428-v1.0-hybrid, gene02340-v1.0-hybrid, gene24433-v1.0-hybrid, gene26958-v1.0-hybrid, gene06772-v1.0-hybrid, gene00539-v1.0-hybrid, gene28838-v1.0-hybrid, gene09498-v1.0-hybrid, gene03916-v1.0-hybrid, gene31987-v1.0-hybrid, gene05076-v1.0-hybrid, gene00602-v1.0-hybrid,
gene31900-v1.0-hybrid, gene10038-v1.0-hybrid, gene05598-v1.0-hybrid, gene17065-v1.0-hybrid, gene25598-v1.0-hybrid, gene20918-v1.0-hybrid, gene16532-v1.0-hybrid, gene26733-v1.0-hybrid, gene16504-v1.0-hybrid, gene15603-v1.0-hybrid, gene27269-v1.0-hybrid, gene20181-v1.0-hybrid, gene08042-v1.0-hybrid, gene20850-v1.0-hybrid, gene08771-v1.0-hybrid, gene00878-v1.0-hybrid, gene10962-v1.0-hybrid, gene29460-v1.0-hybrid, gene16669-v1.0-hybrid, gene11222-v1.0-hybrid, gene30875-v1.0-hybrid, gene00784-v1.0-hybrid, gene30385-v1.0-hybrid, gene32199-v1.0-hybrid, gene24751-v1.0-hybrid,
gene21645-v1.0-hybrid, gene19158-v1.0-hybrid, gene26422-v1.0-hybrid, gene17387-v1.0-hybrid, gene28703-v1.0-hybrid, gene03264-v1.0-hybrid, gene26175-v1.0-hybrid, gene31841-v1.0-hybrid, gene00353-v1.0-hybrid, gene20736-v1.0-hybrid, gene16671-v1.0-hybrid, gene20075-v1.0-hybrid, gene06374-v1.0-hybrid, gene07328-v1.0-hybrid, gene07765-v1.0-hybrid, gene05304-v1.0-hybrid, gene01900-v1.0-hybrid, gene02705-v1.0-hybrid, gene20154-v1.0-hybrid, gene30285-v1.0-hybrid, gene03278-v1.0-hybrid, gene10536-v1.0-hybrid, gene24160-v1.0-hybrid, gene11831-v1.0-hybrid, gene17765-v1.0-hybrid,
gene09088-v1.0-hybrid, gene02032-v1.0-hybrid, gene04323-v1.0-hybrid, gene06719-v1.0-hybrid, gene14646-v1.0-hybrid, gene27701-v1.0-hybrid, gene20743-v1.0-hybrid, gene30101-v1.0-hybrid, gene11313-v1.0-hybrid, gene03303-v1.0-hybrid, gene16887-v1.0-hybrid, gene15490-v1.0-hybrid, gene24310-v1.0-hybrid, gene14439-v1.0-hybrid, gene06434-v1.0-hybrid, gene02449-v1.0-hybrid, gene07898-v1.0-hybrid, gene19922-v1.0-hybrid, gene26826-v1.0-hybrid, gene19601-v1.0-hybrid, gene23516-v1.0-hybrid, gene11618-v1.0-hybrid, gene04871-v1.0-hybrid, gene18180-v1.0-hybrid, gene34695-v1.0-hybrid,
gene13611-v1.0-hybrid, gene01869-v1.0-hybrid

Regulon: gene16710-v1.0-hybrid targets
